beta-Lactam resistance - Amedibacterium intestinale JCM 30884
KEGG pathway aarg01501
Organism: Amedibacterium intestinale JCM 30884 (Prokaryotes > Bacteria > other Bacillota > Amedibacterium)
Projected from a reference pathway through KEGG orthologs, so not all of it need apply to this organism.
Class: Human Diseases > Drug resistance: antimicrobial

The beta-lactam antibiotics are the most widely used group of antibiotics, which exert their effect by interfering with the structural crosslinking of peptidoglycans in bacterial cell walls. Over the past decades, a rapid increase in the number of beta-lactam-resistant clinical isolates is observed. Bacterial resistance to beta-lactam antibiotics can be achieved by any of the following strategies: producing inactivating enzymes called beta-lactamases, altering the beta-lactam targets of penicillin-binding proteins (PBPs), reducing transport of beta-lactams into the periplasmic space via changes in porins, and using the mechanisms for exclusion of beta-lactams by way of efflux pumps. Resistance may result from intrinsic properties of organisms, through gene mutations, and through plasmid- and transposon-specified genes.

Interactions and regulation (reference wiring, genes placed by orthology):
* beta-Lactam antibiotics inhibits Aargi30884_07780 [mrcA].
* beta-Lactam antibiotics indirectly activates oppA group (oppA, oppB, oppF, Aargi30884_18960 [oppC], Aargi30884_18970 [oppD]).

Genes:
* oppA (Aargi30884_18940): peptide ABC transporter substrate-binding protein [K15580]
* oppB (Aargi30884_18950): peptide ABC transporter permease [K15581]
* Aargi30884_18960: peptide ABC transporter permease [K15582]
* Aargi30884_18970: ABC transporter ATP-binding protein [K15583]
* oppF (Aargi30884_18980): oligopeptide transport ATP-binding protein OppF [K10823]
* Aargi30884_07780: hypothetical protein [K05366; EC 2.4.99.28, 3.4.16.4]
